# Protein biosynthesis > mRNA quality control > NMD Nonsense-Mediated Decay > eRF1-eRF3 aberrant mRNA detection complex > GTPase component eRF3

Organism: Actinidia chinensis
Source: MapMan bin assignment (PLAZA 5.0)

Genes assigned to this bin (2):
- Actinidia35108
- Actinidia37887

Identifier: 17.3.2.1.2
Parent bin: Protein biosynthesis > mRNA quality control > NMD Nonsense-Mediated Decay > eRF1-eRF3 aberrant mRNA detection complex
